Bacterial secretion system - Candidatus Improbicoccus pseudotrichonymphae
KEGG pathway ips03070
Organism: Candidatus Improbicoccus pseudotrichonymphae (Prokaryotes > Bacteria > Clostridia > Improbicoccus)
The steps and any description are KEGG's general ones. This genome's genes are matched to them by orthology.
Class: Environmental Information Processing > Membrane transport

[Genes]
  CfP315_0804: preprotein translocase subunit SecE [K03073]
  CfP315_0144: preprotein translocase subunit SecG [K03075]
  CfP315_0115: preprotein translocase subunit SecY [K03076]
  CfP315_0323: preprotein translocase subunit YajC [K03210]
  CfP315_0423: preprotein translocase subunit SecA [K03070; EC 7.4.2.8]
  CfP315_0505: signal recognition particle-docking protein FtsY [K03110]
  CfP315_0303: signal recognition particle protein [K03106; EC 3.6.5.4]
